Organism: Yoonia sediminilitoris. Proteins placed by automatic annotation (unreviewed entries).

Member: acyl phosphate:glycerol-3-phosphate acyltransferase (EC 2.3.1.275). Genes: plsY (C8N45_10474, A0A2T6KIA8)
  an acyl phosphate + sn-glycerol 3-phosphate = a 1-acyl-sn-glycero-3-phosphate + phosphate [RHEA:34075]
Member: phosphate acyltransferase (EC 2.3.1.274). Genes: plsX (C8N45_101815, A0A2T6KRN6)
  a fatty acyl-[ACP] + phosphate = an acyl phosphate + holo-[ACP] [RHEA:42292]

Pathway: phospholipid metabolism (lipid metabolism) in Yoonia sediminilitoris.
